Organism: Nesterenkonia sedimenti. Proteins placed by automatic annotation (unreviewed entries).

Other members. Genes: lspA (HGQ17_09635, A0A7X8TKX7)

Pathway: lipoprotein biosynthesis (signal peptide cleavage) (protein modification) in Nesterenkonia sedimenti.
